Organism: Paenimyroides aestuarii SCSIO 72103, genome GCF_024628805.1 (Bacteroidota); 9 of 10 orthologous groups of one pathway present.

- PyrB, Asparta (COG0540; Hte carbamoyltransferase, catalytic subunit): NPX36_RS13145 (WP_257499181.1, 308 aa)
- AllB, Dihydroorotase (COG0044; EC 3.5.2.3): NPX36_RS07130 (WP_257498048.1, 445 aa), NPX36_RS11985 (WP_257498954.1, 416 aa)
- PyrD, Dihydroorotate dehydrogenase (COG0167; EC 1.3.5.2): NPX36_RS08805 (WP_257498368.1, 339 aa)
- PyrE, Orotate phosphoribosyltransferase (COG0461; EC 2.4.2.10): NPX36_RS01070 (WP_257499593.1, 213 aa)
- PyrF, Orotidine-5'-phosphate decarboxylase (COG0284; EC 4.1.1.23): NPX36_RS09640 (WP_257498514.1, 272 aa)
- Adk, Adenylate kinase (COG0563; EC 2.7.4.3): NPX36_RS07610 (WP_257498140.1, 190 aa)
- PyrH, Uridylate kinase (COG0528; EC 2.7.4.22): NPX36_RS01870 (WP_257499745.1, 234 aa)
- Ndk, Nucleoside diphosphate kinase (COG0105; EC 2.7.4.6): NPX36_RS08570 (WP_091521677.1, 139 aa)
- PyrG, CTP synthase (UTP-ammonia lyase) (COG0504; EC 6.3.4.2): NPX36_RS11430 (WP_257498839.1, 538 aa)
Not found in this genome: PyrC (COG0418)

Pathway or system: Pyrimidine biosynthesis.
